Molybdopterin biosynthesis in Bradyrhizobium forestalis

Class: Cofactor biosynthesis. Proteins placed by automatic annotation (unreviewed entries).

Member: molybdopterin synthase (EC 2.8.1.12). Genes: CVM73_33460 (A0A2M8QZK0)
  2 [molybdopterin-synthase sulfur-carrier protein]-C-terminal-Gly-aminoethanethioate + cyclic pyranopterin phosphate + H2O = molybdopterin + 2 [molybdopterin-synthase sulfur-carrier protein]-C-terminal Gly-Gly + 2 H(+) [RHEA:26333]
Member: molybdopterin molybdotransferase (EC 2.10.1.1). Genes: CVM73_08390 (A0A2M8RCM8), CVM73_08410 (A0A2M8RCN2), CVM73_08385 (A0A2M8RD39), CVM73_04310 (A0A2M8RG84)
  adenylyl-molybdopterin + molybdate = Mo-molybdopterin + AMP + H(+) [RHEA:35047]
Member: GTP 3',8-cyclase (EC 4.1.99.22). Genes: moaA (CVM73_09390, A0A2M8RBT7)
  GTP + AH2 + S-adenosyl-L-methionine = (8S)-3',8-cyclo-7,8-dihydroguanosine 5'-triphosphate + 5'-deoxyadenosine + L-methionine + A + H(+) [RHEA:49576]
Member: cyclic pyranopterin monophosphate synthase (EC 4.6.1.17). Genes: moaC (CVM73_04270, A0A2M8RG19)
  (8S)-3',8-cyclo-7,8-dihydroguanosine 5'-triphosphate = cyclic pyranopterin phosphate + diphosphate [RHEA:49580]
Other members. Genes: moaB (CVM73_37475, A0A2M8QXD4)
